AGORA2 Atopobium vaginae PB189 T1 4: Pentose phosphate pathway
Organism: Atopobium vaginae PB189 T1 4
11 reactions and 15 genes.

- ATP + 2-deoxy-D-ribose → 2-deoxy-D-ribose 5-phosphate(2-) + ADP + H+ in the cytosol. Deoxyribokinase (EC 2.7.1.15), encoded by HMPREF9248_RS06125 or HMPREF9248_RS03930.
- 2-deoxy-D-ribose 5-phosphate(2-) ⇌ Acetaldehyde + Glyceraldehyde 3-phosphate in the cytosol. 2-Deoxy-D-ribose-5-phosphate acetaldehyde-lyase (EC 4.1.2.4), encoded by HMPREF9248_RS01540.
- Glyceraldehyde 3-phosphate + Sedoheptulose 7-phosphate ⇌ D-Erythrose 4-phosphate + D-Fructose 6-phosphate in the cytosol. Transaldolase (EC 2.2.1.2), encoded by HMPREF9248_RS04855 or HMPREF9248_RS04205.
- Sedoheptulose 1,7-bisphosphate ⇌ Dihydroxyacetone phosphate + D-Erythrose 4-phosphate in the cytosol. Sedoheptulose 1,7-bisphosphate D-glyceraldehyde-3-phosphate-lyase (EC 4.1.2.13), encoded by HMPREF9248_RS02985 or HMPREF9248_RS04830.
- D-Erythrose 4-phosphate + D-xylulose 5-phosphate(2-) ⇌ D-Fructose 6-phosphate + Glyceraldehyde 3-phosphate in the cytosol. Transketolase (EC 2.2.1.1), encoded by (HMPREF9248_RS04875 or HMPREF9248_RS01545) or (HMPREF9248_RS01550 or HMPREF9248_RS04880).
- alpha-D-Ribose 5-phosphate + D-xylulose 5-phosphate(2-) ⇌ Glyceraldehyde 3-phosphate + Sedoheptulose 7-phosphate in the cytosol. Transketolase (EC 2.2.1.1), encoded by (HMPREF9248_RS01545 or HMPREF9248_RS04875) or (HMPREF9248_RS04880 or HMPREF9248_RS01550).
- ATP + D-ribose → ADP + H+ + alpha-D-Ribose 5-phosphate in the cytosol. Ribokinase (EC 2.7.1.15), encoded by HMPREF9248_RS06125 or HMPREF9248_RS03930.
- ATP + alpha-D-Ribose 5-phosphate ⇌ AMP + H+ + 5-Phospho-alpha-D-ribose 1-diphosphate in the cytosol. Phosphoribosylpyrophosphate Synthetase (EC 2.7.6.1), encoded by HMPREF9248_RS04550.
- alpha-D-Ribose 5-phosphate ⇌ D-ribulose 5-phosphate(2-) in the cytosol. Ribose-5-Phosphate Isomerase (EC 5.3.1.6), encoded by HMPREF9248_RS01515.
- D-ribulose 5-phosphate(2-) ⇌ D-xylulose 5-phosphate(2-) in the cytosol. Ribulose 5-Phosphate 3-Epimerase (EC 5.1.3.1), encoded by HMPREF9248_RS00235.
- phosphate + D-xylulose 5-phosphate(2-) → Acetyl phosphate + Glyceraldehyde 3-phosphate + H2O in the cytosol. D-Xylulose 5-phosphate D-glyceraldehyde-3-phosphate-lyase (EC 4.1.2.22), encoded by HMPREF9248_RS03365.